Organism: Saccharum spontaneum
Source: MapMan bin assignment (PLAZA 5.0)

Genes assigned to this bin (13):
Sspon.01G0008700-1A Sspon.01G0008700-2B Sspon.01G0008700-3D Sspon.03G0016650-1A Sspon.03G0016650-1P Sspon.03G0016650-2B Sspon.03G0016650-3C Sspon.03G0016650-4D Sspon.05G0000820-1A Sspon.05G0000820-1P Sspon.05G0000820-2B Sspon.05G0000820-2P Sspon.05G0000820-3D

MapMan bin: Cellular respiration > glycolysis > cytosolic glycolysis > pyruvate kinase
Identifier: 2.1.1.8
Parent bin: Cellular respiration > glycolysis > cytosolic glycolysis
